Peptidoglycan biosynthesis in Pelagibacterium lacus

Class: Cell wall biogenesis. Proteins placed by automatic annotation (unreviewed entries).

Member: D-alanine--D-alanine ligase (EC 6.3.2.4). Genes: ddl (DVH29_07870, A0A369W6Y6)
  2 D-alanine + ATP = D-alanyl-D-alanine + ADP + phosphate + H(+) [RHEA:11224]
Member: UDP-N-acetylmuramate dehydrogenase (EC 1.3.1.98). Genes: murB (DVH29_07875, A0A369WAK7)
  UDP-N-acetyl-alpha-D-muramate + NADP(+) = UDP-N-acetyl-3-O-(1-carboxyvinyl)-alpha-D-glucosamine + NADPH + H(+) [RHEA:12248]
Member: UDP-N-acetylglucosamine 1-carboxyvinyltransferase (EC 2.5.1.7). Genes: murA (DVH29_14990, A0A369W332)
  phosphoenolpyruvate + UDP-N-acetyl-alpha-D-glucosamine = UDP-N-acetyl-3-O-(1-carboxyvinyl)-alpha-D-glucosamine + phosphate [RHEA:18681]
Member: UDP-N-acetylmuramate--L-alanine ligase (EC 6.3.2.8). Genes: murC (DVH29_07880, A0A369W793)
  UDP-N-acetyl-alpha-D-muramate + L-alanine + ATP = UDP-N-acetyl-alpha-D-muramoyl-L-alanine + ADP + phosphate + H(+) [RHEA:23372]
Member: UDP-N-acetylmuramoyl-L-alanyl-D-glutamate--2,6-diaminopimelate ligase (EC 6.3.2.13). Genes: murE (DVH29_01995, A0A369W942)
  UDP-N-acetyl-alpha-D-muramoyl-L-alanyl-D-glutamate + meso-2,6-diaminopimelate + ATP = UDP-N-acetyl-alpha-D-muramoyl-L-alanyl-gamma-D-glutamyl-meso-2,6-diaminopimelate + ADP + phosphate + H(+) [RHEA:23676]
Member: peptidoglycan glycosyltransferase (EC 2.4.99.28). Genes: mtgA (DVH29_15800, A0A369W2N4), DVH29_06650 (A0A369W4J7), DVH29_07160 (A0A369W5U3), DVH29_10640 (A0A369W966), DVH29_00615 (A0A369WBA1)
  [GlcNAc-(1->4)-Mur2Ac(oyl-L-Ala-gamma-D-Glu-L-Lys-D-Ala-D-Ala)](n)-di-trans,octa-cis-undecaprenyl diphosphate + beta-D-GlcNAc-(1->4)-Mur2Ac(oyl-L-Ala-gamma-D-Glu-L-Lys-D-Ala-D-Ala)-di-trans,octa-cis-undecaprenyl diphosphate = [GlcNAc-(1->4)-Mur2Ac(oyl-L-Ala-gamma-D-Glu-L-Lys-D-Ala-D-Ala)](n+1)-di-trans,octa-cis-undecaprenyl diphosphate + di-trans,octa-cis-undecaprenyl diphosphate + H(+) [RHEA:23708]
Member: UDP-N-acetylmuramoyl-tripeptide--D-alanyl-D-alanine ligase (EC 6.3.2.10). Genes: murF (DVH29_02000, A0A369WA79)
  D-alanyl-D-alanine + UDP-N-acetyl-alpha-D-muramoyl-L-alanyl-gamma-D-glutamyl-meso-2,6-diaminopimelate + ATP = UDP-N-acetyl-alpha-D-muramoyl-L-alanyl-gamma-D-glutamyl-meso-2,6-diaminopimeloyl-D-alanyl-D-alanine + ADP + phosphate + H(+) [RHEA:28374]
Member: phospho-N-acetylmuramoyl-pentapeptide-transferase (EC 2.7.8.13). Genes: mraY (DVH29_02005, A0A369W784)
  UDP-N-acetyl-alpha-D-muramoyl-L-alanyl-gamma-D-glutamyl-meso-2,6-diaminopimeloyl-D-alanyl-D-alanine + di-trans,octa-cis-undecaprenyl phosphate = di-trans,octa-cis-undecaprenyl diphospho-N-acetyl-alpha-D-muramoyl-L-alanyl-D-glutamyl-meso-2,6-diaminopimeloyl-D-alanyl-D-alanine + UMP [RHEA:28386]
Member: undecaprenyldiphospho-muramoylpentapeptide beta-N-acetylglucosaminyltransferase (EC 2.4.1.227). Genes: murG (DVH29_07885, A0A369W456)
  di-trans,octa-cis-undecaprenyl diphospho-N-acetyl-alpha-D-muramoyl-L-alanyl-D-glutamyl-meso-2,6-diaminopimeloyl-D-alanyl-D-alanine + UDP-N-acetyl-alpha-D-glucosamine = di-trans,octa-cis-undecaprenyl diphospho-[N-acetyl-alpha-D-glucosaminyl-(1->4)]-N-acetyl-alpha-D-muramoyl-L-alanyl-D-glutamyl-meso-2,6-diaminopimeloyl-D-alanyl-D-alanine + UDP + H(+) [RHEA:31227]
Member: UDP-N-acetyl-alpha-D-muramoyl-L-alanyl-L-glutamate epimerase (EC 5.1.1.23). Genes: murL (DVH29_09800, A0A369W3Z3)
  UDP-N-acetyl-alpha-D-muramoyl-L-alanyl-L-glutamate + ATP + H2O = UDP-N-acetyl-alpha-D-muramoyl-L-alanyl-D-glutamate + AMP + diphosphate + H(+) [RHEA:58812]
Member: UDP-N-acetylmuramoyl-L-alanine--L-glutamate ligase (EC 6.3.2.53). Genes: murD (DVH29_09795, A0A369W217)
  UDP-N-acetyl-alpha-D-muramoyl-L-alanine + L-glutamate + ATP = UDP-N-acetyl-alpha-D-muramoyl-L-alanyl-L-glutamate + ADP + phosphate + H(+) [RHEA:58816]
Other members. Genes: DVH29_09235 (A0A369W3L0), DVH29_08485 (A0A369W3S8), DVH29_13580 (A0A369W3Y2), DVH29_09570 (A0A369W477), DVH29_04400 (A0A369W536), mviN (DVH29_06735, A0A369W571), DVH29_01815 (A0A369W6I2), DVH29_13730 (A0A369W7I8), DVH29_10690 (A0A369W978)
